A KEGG organism pathway
Organism: Methylorubrum populi (Prokaryotes > Bacteria > Alphaproteobacteria > Methylorubrum)
Genes are placed on KEGG's reference pathway by orthology. The organism may not use every step.

Reaction sequence 1:
1) Pimeloyl-[acyl-carrier protein] => 8-Amino-7-oxononanoate. Pimeloyl-[acyl-carrier protein] + L-Alanine <=> 8-Amino-7-oxononanoate + Acyl-carrier protein + CO2 (R10124, EC 2.3.1.47). Catalysed by 8-amino-7-oxononanoate synthase: Mpop_0781.
2) New starting compound: Pimeloyl-CoA => 8-Amino-7-oxononanoate. Pimeloyl-CoA + L-Alanine <=> 8-Amino-7-oxononanoate + CoA + CO2 (R03210, EC 2.3.1.47). Catalysed by 8-amino-7-oxononanoate synthase: Mpop_0781.
3) 8-Amino-7-oxononanoate => 7,8-Diaminononanoate. S-Adenosyl-L-methionine + 8-Amino-7-oxononanoate <=> S-Adenosyl-4-methylthio-2-oxobutanoate + 7,8-Diaminononanoate (R03231, EC 2.6.1.62). Catalysed by adenosylmethionine---8-amino-7-oxononanoate aminotransferase: Mpop_0776.
4) 7,8-Diaminononanoate => Dethiobiotin. ATP + 7,8-Diaminononanoate + CO2 <=> ADP + Orthophosphate + Dethiobiotin (R03182, EC 6.3.3.3). Catalysed by dethiobiotin synthetase: Mpop_2287.
5) Dethiobiotin => Biotin. Dethiobiotin + Sulfur donor + 2 S-Adenosyl-L-methionine + 2 e- + 2 H+ <=> Biotin + 2 L-Methionine + 2 5'-Deoxyadenosine (R01078, EC 2.8.1.6). Catalysed by biotin synthase: Mpop_4487.

Reaction sequence 2 (genes listed for only part of it):
1) Malonyl-[acyl-carrier protein] => Malonyl-[acp] methyl ester. Reaction R09543. No gene is listed for this step.
2) Malonyl-[acp] methyl ester => 3-Ketoglutaryl-[acp] methyl ester. Malonyl-[acp] methyl ester + Malonyl-[acyl-carrier protein] <=> 3-Ketoglutaryl-[acp] methyl ester + CO2 + Acyl-carrier protein (R10115, EC 2.3.1.179, 2.3.1.41). Catalysed by 3-oxoacyl-[acyl-carrier-protein] synthase I: Mpop_0495; 3-oxoacyl-[acyl-carrier-protein] synthase II: Mpop_0530, Mpop_5058, Mpop_5059.
3) 3-Ketoglutaryl-[acp] methyl ester => 3-Hydroxyglutaryl-[acp] methyl ester. 3-Ketoglutaryl-[acp] methyl ester + NADPH + H+ <=> 3-Hydroxyglutaryl-[acp] methyl ester + NADP+ (R10116, EC 1.1.1.100). Catalysed by 3-oxoacyl-[acyl-carrier protein] reductase: Mpop_0368, Mpop_0528, Mpop_1252, Mpop_3612, Mpop_4211, Mpop_5057.
4) 3-Hydroxyglutaryl-[acp] methyl ester => Enoylglutaryl-[acp] methyl ester. 3-Hydroxyglutaryl-[acp] methyl ester <=> Enoylglutaryl-[acp] methyl ester + H2O (R10117, EC 4.2.1.59). Catalysed by 3-hydroxyacyl-[acyl-carrier-protein] dehydratase: Mpop_5060, Mpop_5217.
5) Enoylglutaryl-[acp] methyl ester => Glutaryl-[acp] methyl ester. Enoylglutaryl-[acp] methyl ester + NADPH + H+ <=> Glutaryl-[acp] methyl ester + NADP+ (R10118, EC 1.3.1.10). Catalysed by enoyl-[acyl-carrier protein] reductase I: Mpop_0497, Mpop_4810.
6) Glutaryl-[acp] methyl ester => 3-Ketopimeloyl-[acp] methyl ester. Glutaryl-[acp] methyl ester + Malonyl-[acyl-carrier protein] <=> 3-Ketopimeloyl-[acp] methyl ester + CO2 + Acyl-carrier protein (R10119, EC 2.3.1.179, 2.3.1.41). Catalysed by 3-oxoacyl-[acyl-carrier-protein] synthase I: Mpop_0495; 3-oxoacyl-[acyl-carrier-protein] synthase II: Mpop_0530, Mpop_5058, Mpop_5059.
7) 3-Ketopimeloyl-[acp] methyl ester => 3-Hydroxypimeloyl-[acp] methyl ester. 3-Ketopimeloyl-[acp] methyl ester + NADPH + H+ <=> 3-Hydroxypimeloyl-[acp] methyl ester + NADP+ (R10120, EC 1.1.1.100). Catalysed by 3-oxoacyl-[acyl-carrier protein] reductase: Mpop_0368, Mpop_0528, Mpop_1252, Mpop_3612, Mpop_4211, Mpop_5057.
8) 3-Hydroxypimeloyl-[acp] methyl ester => Enoylpimeloyl-[acp] methyl ester. 3-Hydroxypimeloyl-[acp] methyl ester <=> Enoylpimeloyl-[acp] methyl ester + H2O (R10121, EC 4.2.1.59). Catalysed by 3-hydroxyacyl-[acyl-carrier-protein] dehydratase: Mpop_5060, Mpop_5217.
9) Enoylpimeloyl-[acp] methyl ester => Pimeloyl-[acyl-carrier protein] methyl ester. Enoylpimeloyl-[acp] methyl ester + NADPH + H+ <=> Pimeloyl-[acyl-carrier protein] methyl ester + NADP+ (R10122, EC 1.3.1.10). Catalysed by enoyl-[acyl-carrier protein] reductase I: Mpop_0497, Mpop_4810.
10) Pimeloyl-[acyl-carrier protein] methyl ester => Pimeloyl-[acyl-carrier protein]. Reaction R09725. No gene is listed for this step.

Further reactions:
- 8-Amino-7-(carboxyamino)nonanoate => Dethiobiotin. 8-Amino-7-(carboxyamino)nonanoate + ATP <=> Dethiobiotin + ADP + Orthophosphate (R12934, EC 6.3.3.3). Catalysed by dethiobiotin synthetase: Mpop_2287.
- Biotin => Biotinyl-5'-AMP. ATP + Biotin <=> Diphosphate + Biotinyl-5'-AMP (R01074, EC 6.3.4.15). Catalysed by BirA family transcriptional regulator, biotin operon repressor / biotin---[acetyl-CoA-carboxylase] ligase: Mpop_1005.
- Biotinyl-5'-AMP => Holo-[carboxylase]. Biotinyl-5'-AMP + Apo-[carboxylase] <=> AMP + Holo-[carboxylase] (R05145, EC 6.3.4.15). Catalysed by BirA family transcriptional regulator, biotin operon repressor / biotin---[acetyl-CoA-carboxylase] ligase: Mpop_1005.

The pathway described above: Biotin metabolism - Methylorubrum populi
KEGG pathway mpo00780
Class: Metabolism > Metabolism of cofactors and vitamins

Biotin (vitamin H or vitamin B7) is the essential cofactor of biotin-dependent carboxylases, such as pyruvate carboxylase and acetyl-CoA carboxylase. Mammals cannot synthesize biotin, while in bacteria, fungi, and plants it is synthesized from pimelate thioester through different pathways. In E. coli and many organisms, pimelate thioester is derived from malonyl-ACP. The pathway starts with the methylation to malonyl-ACP methyl ester, followed by the fatty acid chain elongation cycle to form pimeloyl-ACP methyl ester, which is then demethylated to form pimeloyl-ACP. Pimeloyl-ACP is converted to biotin through the final four steps in the biotin bicyclic ring assembly, which are conserved among biotin-producing organisms. In B. subtilis, biotin is derived from pimeloyl-ACP formed by oxidative cleavage of long-chain acyl-ACPs. Some bacteria synthesize biotin from pimeloyl-CoA derived from pimelate. Biotin is covalently attached to biotin-dependent carboxylase by biotin protein ligase, also known as holocarboxylase synthase in mammals, to form an active holocarboxylase. After degradation of the biotinylated carboxylase into biocytin, it is further degraded by biotinidase to release free biotin, which is recycled in holocarboxylase synthesis. Biotin is catabolized by beta-oxidation of the valeric acid side chain or oxidation of sulfur in the heterocyclic ring.

Modules complete in this genome:
- Biotin biosynthesis, pimeloyl-ACP/CoA => biotin (M00123)
